Organism: Avicennia marina
Source: MapMan bin assignment (PLAZA 5.0)

Genes assigned to this bin (3):
- MSTRG.17452
- MSTRG.18243
- MSTRG.21550

MapMan bin: Protein biosynthesis > ribosome biogenesis > small ribosomal subunit (SSU) > SSU proteome > component RPS18
Identifier: 17.1.3.1.20
Parent bin: Protein biosynthesis > ribosome biogenesis > small ribosomal subunit (SSU) > SSU proteome
